Cell cycle organisation > organelle division > plastid division > peptidoglycan system > UDP-N-acetylmuramic acid formation > enzyme MurA
Sequoiadendron giganteum, MapMan bin assignment (PLAZA 5.0)

Identifier: 13.6.1.8.1.1
Parent bin: Cell cycle organisation > organelle division > plastid division > peptidoglycan system > UDP-N-acetylmuramic acid formation

Genes assigned to this bin (2):
- SEGI_20639
- SEGI_30761
